EMBL GEMs Martelella endophytica YC6887: Methionine Metabolism
Organism: Martelella endophytica YC6887
15 reactions and 12 genes.
The model file names no subsystems; reactions are grouped by the subsystem or pathway that their identifiers have in BiGG, VMH, KEGG or MetaCyc, so a group may be only a fragment of its pathway.

reaction | equation | compartment | EC | gene rule | PMID
AHCi: Adenosylhomocysteinase | S-Adenosyl-L-homocysteine + H2O <=> Adenosine + L-Homocysteine | cytosol | 3.3.1.1 | WP_045679992.1 or WP_045684804.1 | -
METS: Methionine synthase | 5-Methyltetrahydrofolate + L-Homocysteine => H+ + L-Methionine + 5,6,7,8-Tetrahydrofolate | cytosol | 2.1.1.13 | WP_045680091.1 or WP_045685281.1 | -
METAT: Methionine adenosyltransferase | ATP + H2O + L-Methionine => S-Adenosyl-L-methionine + Phosphate + Diphosphate | cytosol | 2.5.1.6 | WP_045683675.1 | -
METOX1s: Methionine oxidation (spontaneous) | Hydrogen peroxide + L-Methionine => H2O + L-Methionine Sulfoxide | cytosol | - | none (spontaneous) | -
METSOXR1: L-methionine-S-oxide reductase | L-Methionine Sulfoxide + Reduced thioredoxin => H2O + L-Methionine + Oxidized thioredoxin | cytosol | 1.8.4.14 | WP_045679803.1 and WP_045680755.1 | -
METOX2s: Methionine oxidation 2 (spontaneous) | Hydrogen peroxide + L-Methionine => H2O + L-methionine-R-sulfoxide | cytosol | - | none (spontaneous) | -
METSOXR2: L-methionine-R-sulfoxide reductase | L-methionine-R-sulfoxide + Reduced thioredoxin => H2O + L-Methionine + Oxidized thioredoxin | cytosol | 1.8.4.14 | WP_082074928.1 or (WP_045679803.1 and WP_082074928.1) | -
METS_1: METS | 5-Methyltetrahydrofolate + L-Homocysteine => L-Methionine + 5,6,7,8-Tetrahydrofolate | cytosol | 2.1.1.13 | WP_045680091.1 or WP_045685281.1 | -
AHCYSNS: S-adenosylhomocysteine nucleosidase | S-Adenosyl-L-homocysteine + H2O => Adenine + S-Ribosyl-L-homocysteine | cytosol | 3.2.2.9 | WP_045680601.1 | -
HSERTA: Homoserine O trans acetylase | Acetyl-CoA + L-Homoserine <=> CoA + O Acetyl L homoserine | cytosol | 2.3.1.31 | WP_045685289.1 or WP_045685595.1 | -
AHSERL2: O acetylhomoserine  thiol  lyase | Hydrogen sulfide + O Acetyl L homoserine => Acetate + H+ + L-Homocysteine | cytosol | 2.5.1.49 | WP_045685289.1 | -
HSST: Homoserine O-succinyltransferase | L-Homoserine + Succinyl-CoA => CoA + O-Succinyl-L-homoserine | cytosol | 2.3.1.46 | WP_045685595.1 | -
SHSL1: O-succinylhomoserine lyase (L-cysteine) | L-Cysteine + O-Succinyl-L-homoserine => L-Cystathionine + H+ + Succinate | cytosol | 2.5.1.48 | WP_045685289.1 | -
CYSTL: Cystathionine b-lyase | L-Cystathionine + H2O => L-Homocysteine + Ammonium + Pyruvate | cytosol | 4.4.1.8 | WP_045681857.1 or WP_045685289.1 | -
SHSL2r: O-succinylhomoserine lyase (H2S) | Hydrogen sulfide + O-Succinyl-L-homoserine => H+ + L-Homocysteine + Succinate | cytosol | 2.5.1.48 | WP_045685289.1 | -

Genes: WP_045679992.1, WP_045684804.1, WP_045680601.1, WP_045685289.1, WP_045681857.1, WP_045685595.1, WP_045683675.1, WP_045680091.1, WP_045685281.1, WP_045679803.1, WP_045680755.1, WP_082074928.1